L-homocysteine biosynthesis in Cardinalis cardinalis

Class: Amino-acid biosynthesis. Proteins placed by automatic annotation (unreviewed entries).

Sub-pathway: L-homocysteine from S-adenosyl-L-homocysteine
Step 1 of 1: adenosylhomocysteinase (EC 3.13.2.1). Genes: Ahcyb (CARCAR_R14263, A0A7K5M658)
  S-adenosyl-L-homocysteine + H2O = L-homocysteine + adenosine [RHEA:21708]
